Starch and sucrose metabolism - Candidatus Borrelia undatumii AG58
KEGG pathway buw00500
Organism: Candidatus Borrelia undatumii AG58
Derived from the reference map by orthology, which does not show that the pathway is active here.
Only part of this genome's gene assignments is listed here.
Class: Metabolism > Carbohydrate metabolism

## Reactions
- alpha,alpha-Trehalose => alpha,alpha'-Trehalose 6-phosphate. alpha,alpha-Trehalose + Protein N(pi)-phospho-L-histidine <=> alpha,alpha'-Trehalose 6-phosphate + Protein histidine (R02780, EC 2.7.1.201). Catalysed by sugar PTS system EIIA component: crr (LKV13_02835).
- Maltose => Maltose 6'-phosphate. Protein N(pi)-phospho-L-histidine + Maltose <=> Protein histidine + Maltose 6'-phosphate (R04111, EC 2.7.1.208). Catalysed by sugar PTS system EIIA component: crr.
